Lipoprotein biosynthesis (N-acyl transfer) in Halomicronema hongdechloris C2206

Class: Protein modification. Proteins placed by automatic annotation (unreviewed entries).

Member: apolipoprotein N-acyltransferase (EC 2.3.1.269). Genes: lnt (XM38_000270, A0A1Z3HFP7)
  N-terminal S-1,2-diacyl-sn-glyceryl-L-cysteinyl-[lipoprotein] + a glycerophospholipid = N-acyl-S-1,2-diacyl-sn-glyceryl-L-cysteinyl-[lipoprotein] + a 2-acyl-sn-glycero-3-phospholipid + H(+) [RHEA:48228]
